One subsystem of Poxalicum (Penicillium-GEMs), a genome-scale metabolic model of Penicillium oxalicum: 3 reactions and 1 gene.
The model file names no subsystems; reactions are grouped by the subsystem or pathway that their identifiers have in BiGG, VMH, KEGG or MetaCyc, so a group may be only a fragment of its pathway.

1. Chalcone O-methyltransferase
   desmethylxanthohumol + S-adenosyl-L-methionine -> H+ (PROTON_CCO-CYTOSOL) + S-adenosyl-L-homocysteine + xanthohumol
   Genes: unknown gene

2. no name ENZRXN-16823
   3 malonyl-CoA + 4-coumaroyl-CoA + 3 H+ (PROTON_CCO-CYTOSOL) -> 3 CO2 + 4 coenzyme A + 2',4,4',6'-tetrahydroxychalcone
   Genes: 2098

3. Aromatic Prenyltransferase
   2',4,4',6'-tetrahydroxychalcone + dimethylallyl diphosphate -> diphosphate + H+ (PROTON_CCO-CYTOSOL) + desmethylxanthohumol
   Genes: unknown gene

Subsystem: xanthohumol biosynthesis